Organism: Pseudomonas berkeleyensis. Proteins placed by automatic annotation (unreviewed entries).

Member: phosphatidylglycerol--prolipoprotein diacylglyceryl transferase (EC 2.5.1.145). Genes: lgt (HS968_23770, A0A7G5DMM5)
  L-cysteinyl-[prolipoprotein] + a 1,2-diacyl-sn-glycero-3-phospho-(1'-sn-glycerol) = an S-1,2-diacyl-sn-glyceryl-L-cysteinyl-[prolipoprotein] + sn-glycerol 1-phosphate + H(+) [RHEA:56712]

Pathway: lipoprotein biosynthesis (diacylglyceryl transfer) (protein modification) in Pseudomonas berkeleyensis.
